Organism: Vibrio cincinnatiensis DSM 19608. Proteins placed by automatic annotation (unreviewed entries).

Sub-pathway: UMP from uridine
Step 1 of 1: uridine/cytidine kinase (EC 2.7.1.48). Genes: udk (SAMN02745782_00560, A0A1T4LA79)
  cytidine + ATP = CMP + ADP + H(+) [RHEA:24674]
  uridine + ATP = UMP + ADP + H(+) [RHEA:16825]

Sub-pathway: uracil from uridine (phosphorylase route)
Step 1 of 1: uridine phosphorylase (EC 2.4.2.3); pyrimidine-nucleoside phosphorylase (EC 2.4.2.2). Genes: SAMN02745782_00564 (A0A1T4LAD9)
  uridine + phosphate = alpha-D-ribose 1-phosphate + uracil [RHEA:24388]

Sub-pathway: UMP from uracil
Step 1 of 1: uracil phosphoribosyltransferase (EC 2.4.2.9). Genes: upp (SAMN02745782_01066, A0A1T4MM53)
  UMP + diphosphate = 5-phospho-alpha-D-ribose 1-diphosphate + uracil [RHEA:13017]

Pathway: UMP biosynthesis via salvage pathway (pyrimidine metabolism) in Vibrio cincinnatiensis DSM 19608.
